One subsystem of AGORA2 Microbacterium oleivorans NBRC 103075, a genome-scale metabolic model of Microbacterium oleivorans NBRC 103075, version 2.01: 35 reactions and 40 genes.
Reactions are grouped by the subsystem they have in other AGORA2 strains.

reaction | equation | compartment | EC | gene rule | PMID
6-phospho-beta-glucosidase | H2O + Salicin 6-phosphate → 2-(Hydroxymethyl)phenol + D-Glucose 6-phosphate | cytoplasm | 3.2.1.86 | g.241914.CDS.686 | -
alpha-D-Glucose 6-phosphate ketol-isomerase | D-Glucose 6-phosphate ⇌ beta-D-glucose 6-phosphate | cytoplasm | 5.3.1.9 | g.241914.CDS.959 | -
beta-D-Glucose 6-phosphate ketol-isomerase | beta-D-glucose 6-phosphate ⇌ D-Fructose 6-phosphate | cytoplasm | 5.3.1.9 | g.241914.CDS.959 | -
Phosphofructokinase | ATP + D-Fructose 6-phosphate → ADP + D-Fructose 1,6-bisphosphate + H+ | cytoplasm | 2.7.1.11 | g.241914.CDS.1867 | -
Fructose-Bisphosphate Aldolase | D-Fructose 1,6-bisphosphate ⇌ Dihydroxyacetone phosphate + Glyceraldehyde 3-phosphate | cytoplasm | 4.1.2.13 | g.241914.CDS.2687 | -
Triose-Phosphate Isomerase | Dihydroxyacetone phosphate ⇌ Glyceraldehyde 3-phosphate | cytoplasm | 5.3.1.1 | g.241914.CDS.25 | -
Glyceraldehyde-3-Phosphate Dehydrogenase | Glyceraldehyde 3-phosphate + NAD+ + phosphate ⇌ 3-Phospho-D-glyceroyl phosphate + H+ + NADH | cytoplasm | 1.2.1.12, 1.2.1.59 | g.241914.CDS.835 | -
Acylphosphatase | 3-Phospho-D-glyceroyl phosphate + H2O → 3-Phospho-D-glycerate + H+ + phosphate | cytoplasm | 3.6.1.7 | g.241914.CDS.1691 | -
Phosphoglycerate Kinase | 3-Phospho-D-glycerate + ATP ⇌ 3-Phospho-D-glyceroyl phosphate + ADP | cytoplasm | 2.7.2.3 | g.241914.CDS.122 | -
Diphosphoglyceromutase | 3-Phospho-D-glyceroyl phosphate ⇌ 2,3-bisphosphonato-D-glycerate(5-) + H+ | cytoplasm | 5.4.2.4 | g.241914.CDS.2648 | -
D-Glyceraldehyde-3-phosphate:NADP+ oxidoreductase(phosphorylating) | Glyceraldehyde 3-phosphate + NADP+ + phosphate ⇌ 3-Phospho-D-glyceroyl phosphate + H+ + NADPH | cytoplasm | 1.2.1.13, 1.2.1.59 | g.241914.CDS.1462 | -
Phosphoglycerate Mutase | D-Glycerate 2-phosphate ⇌ 3-Phospho-D-glycerate | cytoplasm | 5.4.2.1, 5.4.2.11, 5.4.2.12 | g.241914.CDS.262 or g.241914.CDS.2599 | -
Fructose-Bisphosphatase | D-Fructose 1,6-bisphosphate + H2O → D-Fructose 6-phosphate + phosphate | cytoplasm | 3.1.3.11 | g.241914.CDS.2124 | -
Glucose-6-Phosphate Isomerase | D-Glucose 6-phosphate ⇌ D-Fructose 6-phosphate | cytoplasm | 5.3.1.9 | g.241914.CDS.959 | -
phosphoglucomutase | beta D-Glucose 1-phosphate ⇌ beta-D-glucose 6-phosphate | cytoplasm | 5.4.2.2 | g.241914.CDS.2526 or g.241914.CDS.2526 | -
Phosphoglucomutase | D-Glucose 1-phosphate ⇌ D-Glucose 6-phosphate | cytoplasm | 5.4.2.2, 5.4.2.5, 5.4.2.8 | g.241914.CDS.1755 or g.241914.CDS.2526 | -
Salicin 6 phosphate glucohydrolase | H2O + Salicin 6-phosphate → 2-(Hydroxymethyl)phenol + beta-D-glucose 6-phosphate | cytoplasm | 3.2.1.86 | g.241914.CDS.686 or g.241914.CDS.686 | -
Arbutin 6-phosphate glucohydrolase | Arbutin 6-phosphate + H2O → D-Glucose 6-phosphate + Hydroquinone | cytoplasm | 3.2.1.86 | g.241914.CDS.686 | -
Arbutin 6-phosphate glucohydrolase | Arbutin 6-phosphate + H2O → beta-D-glucose 6-phosphate + Hydroquinone | cytoplasm | 3.2.1.86 | g.241914.CDS.686 or g.241914.CDS.686 | -
alcohol dehydrogenase (ethanol) | Ethanol + NAD+ ⇌ Acetaldehyde + H+ + NADH | cytoplasm | 1.1.1.1, 1.1.1.71 | g.241914.CDS.1587 or g.241914.CDS.1138 or g.241914.CDS.64 or g.241914.CDS.1319 or g.241914.CDS.1587 or g.241914.CDS.1319 or g.241914.CDS.64 or g.241914.CDS.1138 | -
Aldehyde Dehydrogenase (Acetaldehyde, NAD) | Acetaldehyde + H2O + NAD+ → Acetate + 2 H+ + NADH | cytoplasm | 1.2.1.3, 1.2.1.5 | g.241914.CDS.975 or g.241914.CDS.1280 | -
Acetyl Coenzyme A Synthetase | Acetate + ATP + CoA → Acetyl-CoA + AMP + Diphosphate | cytoplasm | 6.2.1.1 | g.241914.CDS.857 or g.241914.CDS.2176 | -
pyruvate dehydrogenase (dihydrolipoamide) reversible | S-Acetyldihydrolipoamide + CoA ⇌ Acetyl-CoA + dihydrolipoamide | cytoplasm | 2.3.1.12 | g.241914.CDS.311 or g.241914.CDS.1767 | -
pyruvate dehydrogenase (dihydrolipoamide dehydrogenase) | dihydrolipoamide + NAD+ → H+ + lipoamide + NADH | cytoplasm | 1.8.1.4 | g.241914.CDS.851 or g.241914.CDS.39 or g.241914.CDS.2228 | -
6-phospho-beta-glucosidase | 6-Phospho-beta-D-glucosyl-(1,4)-D-glucose + H2O → D-Glucose 6-phosphate + D-glucose | cytoplasm | 3.2.1.86 | g.241914.CDS.686 or g.241914.CDS.686 | -
Hexokinase (D-Glucose:ATP) | ATP + D-glucose → ADP + D-Glucose 6-phosphate + H+ | cytoplasm | 2.7.1.1, 2.7.1.2 | g.241914.CDS.293 | -
Enolase | D-Glycerate 2-phosphate ⇌ H2O + Phosphoenolpyruvate | cytoplasm | 4.2.1.11 | g.241914.CDS.2517 or g.241914.CDS.1703 or g.241914.CDS.470 | -
Pyruvate Kinase | ADP + H+ + Phosphoenolpyruvate → ATP + Pyruvate | cytoplasm | 2.7.1.40 | g.241914.CDS.16 | -
L-Lactate Dehydrogenase | L-lactate + NAD+ ⇌ H+ + NADH + Pyruvate | cytoplasm | 1.1.1.27 | g.241914.CDS.1945 or g.241914.CDS.1198 or g.241914.CDS.1198 or g.241914.CDS.1945 | -
fructose-1-phosphate kinase | ATP + D-Fructose 1-phosphate → ADP + D-Fructose 1,6-bisphosphate + H+ | cytoplasm | 2.7.1.56 | (g.241914.CDS.21 and unknown gene) or g.241914.CDS.1353 | -
glucose-1-phosphate adenylyltransferase | ATP + D-Glucose 1-phosphate + H+ → ADP alpha-D-glucoside(2-) + Diphosphate | cytoplasm | 2.7.7.27 | unknown gene and g.241914.CDS.578 | -
ATPD-glucose 6-phosphotransferase | ATP + beta D-glucose → ADP + beta-D-glucose 6-phosphate + H+ | cytoplasm | 2.7.1.1 | g.241914.CDS.293 | -
Phosphoenolpyruvate Carboxykinase (GTP) | GTP + Oxaloacetate → CO2 + GDP + Phosphoenolpyruvate | cytoplasm | 4.1.1.32 | g.241914.CDS.2623 or g.241914.CDS.1184 | -
Phosphofructokinase | ATP + D-Tagatose 6-phosphate → ADP + H+ + D-Tagatose 1,6-biphosphate | cytoplasm | 2.7.1.11 | (unknown gene and g.241914.CDS.21) or g.241914.CDS.1867 or g.241914.CDS.1353 | -
D-Glyceraldehyde:NAD+ Oxidoreductase Ec:1.2.1.3 | D-Glyceraldehyde + H2O + NAD+ ⇌ D-glycerate + 2 H+ + NADH | cytoplasm | 1.2.1.3 | g.241914.CDS.975 or g.241914.CDS.1280 | -

Subsystem: Glycolysis/gluconeogenesis